Organism: Crocosphaera subtropica ATCC 51142, genome GCF_000017845.1 (Cyanobacteriota); 21 of 21 orthologous groups of one pathway present.

- RpsA, Ribosomal protein S1 (COG0539): CCE_RS01030 (WP_009546716.1, 336 aa), CCE_RS07810 (WP_009544452.1, 302 aa)
- RpsB, Ribosomal protein S2 (COG0052): CCE_RS03365 (WP_009545948.1, 269 aa)
- RpsC, Ribosomal protein S3 (COG0092): CCE_RS18995 (WP_009543890.1, 241 aa)
- RpsD, Ribosomal protein S4 or related protein (COG0522): CCE_RS01025 (WP_009546714.1, 202 aa)
- RpsE, Ribosomal protein S5 (COG0098): CCE_RS19045 (WP_009543881.1, 173 aa)
- RpsF, Ribosomal protein S6 (COG0360): CCE_RS12905 (WP_009544587.1, 119 aa)
- RpsG, Ribosomal protein S7 (COG0049): CCE_RS19310 (WP_008276351.1, 156 aa)
- RpsH, Ribosomal protein S8 (COG0096): CCE_RS19030 (WP_009543884.1, 133 aa)
- RpsI, Ribosomal protein S9 (COG0103): CCE_RS19100 (WP_009543871.1, 137 aa)
- RpsJ, Ribosomal protein S10 (COG0051): CCE_RS19295 (WP_007304701.1, 105 aa)
- RpsK, Ribosomal protein S11 (COG0100): CCE_RS19075 (WP_041231990.1, 135 aa)
- RpsL, Ribosomal protein S12 (COG0048): CCE_RS19315 (WP_007310088.1, 124 aa)
- RpsM, Ribosomal protein S13 (COG0099): CCE_RS19070 (WP_009543877.1, 127 aa)
- RpsN, Ribosomal protein S14 (COG0199): CCE_RS00390 (WP_007307341.1, 100 aa)
- RpsO, Ribosomal protein S15P/S13E (COG0184): CCE_RS19470 (WP_009543797.1, 89 aa)
- RpsP, Ribosomal protein S16 (COG0228): CCE_RS16030 (WP_009545437.1, 82 aa)
- RpsQ, Ribosomal protein S17 (COG0186): CCE_RS19010 (WP_009543887.1, 80 aa)
- RpsR, Ribosomal protein S18 (COG0238): CCE_RS15820 (WP_009545480.1, 71 aa)
- RpsS, Ribosomal protein S19 (COG0185): CCE_RS18985 (WP_009543892.1, 92 aa)
- RpsT, Ribosomal protein S20 (COG0268): CCE_RS16480 (WP_012362171.1, 97 aa)
- RpsU, Ribosomal protein S21 (COG0828): CCE_RS01375 (WP_007307443.1, 60 aa), CCE_RS14670 (WP_009547754.1, 62 aa)

Pathway or system: Ribosome 30S subunit.
